EMBL GEMs Paenibacillus algorifonticola XJ259: Nitrogen metabolism
Organism: Paenibacillus algorifonticola XJ259
8 reactions and 5 genes.
The model file names no subsystems; reactions are grouped by the subsystem or pathway that their identifiers have in BiGG, VMH, KEGG or MetaCyc, so a group may be only a fragment of its pathway.

- Allantoin + H2O -> Allantoate + H+ in the cytosol. Allantoinase (EC 3.5.2.5), encoded by WP_046233168.1 or WP_046234032.1.
- Menaquinol 8 [cytosol] + Nitrate [periplasm] -> Menaquinone 8 [cytosol] + H2O [periplasm] + Nitrite [periplasm]. Nitrate reductase (Menaquinol-8) (periplasm) (EC 1.7.99.4), no gene assigned.
- 3 Ubiquinol-8 [cytosol] + 2 H+ [periplasm] + Nitrite [periplasm] -> 3 Ubiquinone-8 [cytosol] + 2 H2O [periplasm] + Ammonium [periplasm]. Nitrite Reductase (Ubiquinole-8, periplasm), no gene assigned.
- 3 Menaquinol 8 [cytosol] + 2 H+ [periplasm] + Nitrite [periplasm] -> 3 Menaquinone 8 [cytosol] + 2 H2O [periplasm] + Ammonium [periplasm]. Nitrite Reductase (Menaquinole-8, periplasm), no gene assigned.
- NADH + 2 Nitric oxide + 2 O2 -> H+ + NAD+ + 2 Nitrate in the cytosol. Nitric oxide dioxygenase (EC 1.14.12.17), encoded by WP_046233425.1.
- NADPH + 2 Nitric oxide + 2 O2 -> H+ + NADP+ + 2 Nitrate in the cytosol. Nitric oxide dioxygenase (EC 1.14.12.17), encoded by WP_046233425.1.
- Menaquinol 8 [cytosol] + 2 Nitric oxide [periplasm] -> Menaquinone 8 [cytosol] + H2O [periplasm] + Nitrous oxide [periplasm]. Nitric Oxide reductase (cytochrome b) periplasmic, encoded by WP_046233439.1.
- 2 H+ + H2O + (-)-Ureidoglycolate -> CO2 + Glyoxylate + 2 Ammonium in the cytosol. Ureidoglycolate hydrolase (EC 3.5.3.19), encoded by WP_046229585.1.

Genes: WP_046233168.1, WP_046234032.1, WP_046233425.1, WP_046233439.1, WP_046229585.1